cellulose biosynthesis

Organism: Zea mays CML52
Source: MaizeGDB_E2P2_CML52 E2P2 pathway table (computationally predicted pathway/genome database)

Identifier: PWY-1001
Pathway class: Primary Cell Wall; Polysaccharide Biosynthesis; Secondary Cell Wall
Evidence in the reference record: experimental

Summary (from the reference record of this pathway):
Cellulose is present universally in the cell walls of plants. It accounts for about 20% (by weight) of the primary cell walls and about 50% of the secondary cell walls. The primary structure of cellulose is a linear array of D-glucose joined by beta (1,4) glycosyl linkage. The biosynthesis of cellulose is catalyzed by the cellulose synthase enzyme complex which is visualized as rosettes located in the plasma membrane. It is proposed that each rosette is composed of six subunits, and each rosette subunit in turn is composed of 6 cellulose synthases. Each individual cellulose synthase catalyzes the formation of one glucan chain which then associates with neighbor chains of the same rosette to form cellulose microfibrils [PMID 12514238]. In Arabidopsis, at least six cellulose synthase genes were shown to be required in cellulose synthesis. CesA1, CesA3, and CesA6 are involved in cellulose biosynthesis in the primary walls. CesA4, CesA7, and CesA8 are involved in cellulose synthesis in the secondary walls. Mutant and mutant complementation analysis indicate that these isoforms of cellulose synthase are not functionally redundant. UDP-glucose channeled from sucrose degradation is the substrate for cellulose synthesis. It was hypothesized that cellulose synthesis needs a primer. Recent work in cotton has shown that sitosterol-beta-glucose can serve as a primer. UDP-glucose can be used to form sterol cellodextrins from sitosterol-beta-glucose, presumably catalyzed by a cellulose synthase [PMID 11778054]. In addition to cellulose synthase, endo-1,4-beta-glucanase is also required in cellulose biosynthesis. It is possibly involved in trimming off defective glucans from the growing microfibrils, or cleaving off the sitosterol-beta-glucose primer from the growing glucan chains [PMID 11351091].

Reactions in order:
1. UDP-α-D-glucose + cellulose => cellulose + UDP (EC 2.4.1.12; CELLULOSE-SYNTHASE-UDP-FORMING-RXN)
   enzyme: cellulose synthase (UDP-forming), encoded by Zm00019ab026280, Zm00019ab060010, Zm00019ab061970, Zm00019ab068130, Zm00019ab080370, Zm00019ab080380, Zm00019ab092470, Zm00019ab093900, Zm00019ab094120, Zm00019ab096710, Zm00019ab118740, Zm00019ab133220, Zm00019ab144560, Zm00019ab160490, Zm00019ab236140, Zm00019ab243000, Zm00019ab266140, Zm00019ab266150, Zm00019ab266160, Zm00019ab266250, Zm00019ab266260, Zm00019ab271150, Zm00019ab290780, Zm00019ab292260, Zm00019ab293780, Zm00019ab301440, Zm00019ab304320, Zm00019ab307360, Zm00019ab311970, Zm00019ab332950, Zm00019ab333200, Zm00019ab333210, Zm00019ab354700, Zm00019ab358450, Zm00019ab370350, Zm00019ab374370, Zm00019ab408040, Zm00019ab408050, Zm00019ab422390, Zm00019ab422890, Zm00019ab424480, Zm00019ab424490, Zm00019ab424500, Zm00019ab428040, Zm00019ab432630, Zm00019ab440550, Zm00019ab447750

Genes (47): Zm00019ab026280, Zm00019ab060010, Zm00019ab061970, Zm00019ab068130, Zm00019ab080370, Zm00019ab080380, Zm00019ab092470, Zm00019ab093900, Zm00019ab094120, Zm00019ab096710, Zm00019ab118740, Zm00019ab133220, Zm00019ab144560, Zm00019ab160490, Zm00019ab236140, Zm00019ab243000, Zm00019ab266140, Zm00019ab266150, Zm00019ab266160, Zm00019ab266250, Zm00019ab266260, Zm00019ab271150, Zm00019ab290780, Zm00019ab292260, Zm00019ab293780, Zm00019ab301440, Zm00019ab304320, Zm00019ab307360, Zm00019ab311970, Zm00019ab332950, Zm00019ab333200, Zm00019ab333210, Zm00019ab354700, Zm00019ab358450, Zm00019ab370350, Zm00019ab374370, Zm00019ab408040, Zm00019ab408050, Zm00019ab422390, Zm00019ab422890, Zm00019ab424480, Zm00019ab424490, Zm00019ab424500, Zm00019ab428040, Zm00019ab432630, Zm00019ab440550, Zm00019ab447750
